Photosynthesis > photophosphorylation > photosystem I > assembly and maintenance > assembly factor (HCF101)
Oropetium thomaeum, MapMan bin assignment (PLAZA 5.0)

Identifier: 1.1.4.3.1
Parent bin: Photosynthesis > photophosphorylation > photosystem I > assembly and maintenance

Genes assigned to this bin (1):
- Ot_Chr3_g26335
